Fructose and mannose metabolism in Leuconostoc gasicomitatum LMG 18811
Subsystem of KBase model GCF_000196855.1, a genome-scale metabolic model of Leuconostoc gasicomitatum LMG 18811. It holds 3 reactions and 3 genes.
The model file names no subsystems; reactions are grouped by the subsystem or pathway that their identifiers have in BiGG, VMH, KEGG or MetaCyc, so a group may be only a fragment of its pathway.

reaction | equation | compartment | EC | gene rule | PMID
ATP:D-fructose-1-phosphate 6-phosphotransferase | ATP + D-fructose-1-phosphate <=> ADP + H+ + D-fructose-1,6-bisphosphate | cytosol | 2.7.1.56 | pfkB | -
D-Fructose 1-phosphate D-glyceraldehyde-3-phosphate-lyase | D-fructose-1-phosphate <=> Glycerone-phosphate + D-Glyceraldehyde | cytosol | 4.1.2.13 | fba | -
D-Glucitol:NAD+ 2-oxidoreductase | NAD + Sorbitol <=> NADH + H+ + D-Fructose | cytosol | 1.1.1.124, 1.1.1.138, 1.1.1.14 | LEGAS_RS07220 | -